Clusters of the STRING functional association network
Organism: Chara braunii
Each line gives the genes, then the name.

CBR_g34742, CBR_g41151, CBR_g51447, CBR_g88577, CBR_g4461, CBR_g4462, CBR_g4459, CBR_g17903, CBR_g29796, CBR_g29799, CBR_g32498, CBR_g32591, CBR_g48500, CBR_g50140 -> Annexin, and Nuclear factor related to kappa-B-binding protein
CBR_g41151, CBR_g88577, CBR_g4461, CBR_g29796, CBR_g32591, CBR_g48500 -> Annexin
CBR_g51447, CBR_g4459, CBR_g17903, CBR_g32498, CBR_g50140 -> Mixed, incl. Nuclear factor related to kappa-B-binding protein, and Agenet domain
CBR_g30848, CBR_g30843, CBR_g30844, CBR_g27927, CBR_g29794, CBR_g29787, CBR_g38152, CBR_g40465, CBR_g41042, CBR_g41049 -> Caveola, and Calcium/phospholipid-binding
CBR_g30848, CBR_g30844, CBR_g38152, CBR_g41042, CBR_g41049 -> Caveola
CBR_g22430, CBR_g51971, CBR_g29793, CBR_g39814, CBR_g49358 -> Nuclear pore outer ring, and Lipid storage
CBR_g32330, CBR_g18647, CBR_g57069, CBR_g687, CBR_g906, CBR_g3946, CBR_g4121, CBR_g4548, CBR_g8828, CBR_g10792, CBR_g12732, CBR_g18691, CBR_g23963, CBR_g23939, CBR_g24154, CBR_g28089, CBR_g29550, CBR_g30251, CBR_g32089, CBR_g34449, CBR_g34541, CBR_g39884, CBR_g40969, CBR_g45547, CBR_g45550, CBR_g46623, CBR_g46618, CBR_g49329, CBR_g50092, CBR_g58096 -> Mixed, incl. mRNA methylation, and Alpha-ketoglutarate-dependent dioxygenase AlkB-like superfamily
CBR_g32330, CBR_g57069, CBR_g687, CBR_g906, CBR_g3946, CBR_g4121, CBR_g4548, CBR_g8828, CBR_g12732, CBR_g18691, CBR_g23963, CBR_g23939, CBR_g24154, CBR_g34449, CBR_g34541, CBR_g39884, CBR_g45547, CBR_g45550, CBR_g46623, CBR_g46618, CBR_g49329, CBR_g50092 -> Mixed, incl. mRNA methylation, and Alpha-ketoglutarate-dependent dioxygenase AlkB-like superfamily
CBR_g32330, CBR_g57069, CBR_g687, CBR_g906, CBR_g4121, CBR_g4548, CBR_g8828, CBR_g23963, CBR_g23939, CBR_g24154, CBR_g34449, CBR_g39884, CBR_g45547, CBR_g46623, CBR_g46618, CBR_g50092 -> Mixed, incl. mRNA methylation, and Oxidative RNA demethylation
CBR_g57069, CBR_g687, CBR_g906, CBR_g4121, CBR_g23963, CBR_g23939, CBR_g24154, CBR_g34449, CBR_g39884, CBR_g46623, CBR_g46618 -> mRNA methylation, and Afadin/alpha-actinin-binding
CBR_g57069, CBR_g906, CBR_g23963, CBR_g24154, CBR_g39884, CBR_g46618 -> mRNA methylation
CBR_g32330, CBR_g4548, CBR_g8828, CBR_g45547, CBR_g50092 -> Oxidative RNA demethylation, and RNA demethylase ALKBH9B/ALKBH10B-like
CBR_g239, CBR_g5608, CBR_g8665, CBR_g19746, CBR_g20363, CBR_g22378, CBR_g30330, CBR_g31193, CBR_g40583, CBR_g49514, CBR_g51480, CBR_g52330, CBR_g54224, CBR_g58792, CBR_g645, CBR_g2768, CBR_g4878, CBR_g5742, CBR_g6714, CBR_g8679, CBR_g8951, CBR_g9085, CBR_g9089, CBR_g11121, CBR_g18855, CBR_g22314, CBR_g22939, CBR_g22899, CBR_g24226, CBR_g26195, CBR_g26196, CBR_g31174, CBR_g31173, CBR_g31401, CBR_g31516, CBR_g32699, CBR_g34008, CBR_g34638, CBR_g34975, CBR_g37662, CBR_g38257, CBR_g38877, CBR_g39406, CBR_g39891, CBR_g40338, CBR_g40482, CBR_g44444, CBR_g48423, CBR_g48868, CBR_g53950, CBR_g54636, CBR_g55233 -> Mixed, incl. Spindle microtubule, and Protein kinase binding
CBR_g239, CBR_g5608, CBR_g20363, CBR_g22378, CBR_g30330, CBR_g31193, CBR_g40583, CBR_g51480, CBR_g54224, CBR_g645, CBR_g2768, CBR_g4878, CBR_g8679, CBR_g8951, CBR_g9085, CBR_g9089, CBR_g11121, CBR_g18855, CBR_g22314, CBR_g22939, CBR_g22899, CBR_g24226, CBR_g26195, CBR_g26196, CBR_g31401, CBR_g31516, CBR_g34008, CBR_g34638, CBR_g34975, CBR_g37662, CBR_g38877, CBR_g39406, CBR_g39891, CBR_g40338, CBR_g40482, CBR_g44444, CBR_g48423, CBR_g48868, CBR_g53950, CBR_g54636, CBR_g55233 -> Mixed, incl. Protein kinase binding, and Clathrin heavy chain binding
CBR_g239, CBR_g5608, CBR_g20363, CBR_g31193, CBR_g40583, CBR_g51480, CBR_g54224, CBR_g2768, CBR_g4878, CBR_g8951, CBR_g9085, CBR_g9089, CBR_g11121, CBR_g18855, CBR_g22314, CBR_g22939, CBR_g22899, CBR_g26195, CBR_g26196, CBR_g31401, CBR_g31516, CBR_g34008, CBR_g34975, CBR_g37662, CBR_g38877, CBR_g39406, CBR_g39891, CBR_g40338, CBR_g40482, CBR_g44444, CBR_g48423, CBR_g48868, CBR_g53950, CBR_g54636, CBR_g55233 -> Mixed, incl. Protein kinase binding, and Autophagy-related protein 16
CBR_g239, CBR_g5608, CBR_g20363, CBR_g31193, CBR_g54224, CBR_g2768, CBR_g4878, CBR_g8951, CBR_g11121, CBR_g18855, CBR_g22314, CBR_g22939, CBR_g22899, CBR_g26195, CBR_g26196, CBR_g31401, CBR_g31516, CBR_g34975, CBR_g37662, CBR_g38877, CBR_g39406, CBR_g39891, CBR_g40338, CBR_g40482, CBR_g44444, CBR_g48423, CBR_g48868, CBR_g53950, CBR_g54636, CBR_g55233 -> Mostly uncharacterized, incl. Autophagy-related protein 16, and N-terminal region of Chorein or VPS13
CBR_g5608, CBR_g20363, CBR_g31193, CBR_g4878, CBR_g8951, CBR_g11121, CBR_g18855, CBR_g22314, CBR_g22939, CBR_g22899, CBR_g26195, CBR_g26196, CBR_g31401, CBR_g31516, CBR_g38877, CBR_g39891, CBR_g40338, CBR_g40482, CBR_g44444, CBR_g53950, CBR_g54636 -> Mostly uncharacterized, incl. N-terminal region of Chorein or VPS13, and Response to gravity
CBR_g5608, CBR_g4878, CBR_g8951, CBR_g11121, CBR_g22314, CBR_g31401, CBR_g31516, CBR_g38877, CBR_g40338, CBR_g44444 -> Mixed, incl. Hobbit, and Cholesterol transport
CBR_g22314, CBR_g31516, CBR_g38877, CBR_g40338, CBR_g44444 -> Mixed, incl. Hobbit, and Protein furry/Tao3/Mor2
CBR_g20363, CBR_g22939, CBR_g26195, CBR_g26196, CBR_g39891, CBR_g54636 -> Mixed, incl. PH-BEACH domain, and N-terminal region of Chorein or VPS13
CBR_g239, CBR_g34975, CBR_g37662, CBR_g39406, CBR_g48423, CBR_g55233 -> Mixed, incl. CLU domain, and Autophagy-related protein 16
CBR_g22378, CBR_g645, CBR_g8679, CBR_g24226, CBR_g34638 -> Clathrin heavy chain binding, and Response to salt
CBR_g8665, CBR_g19746, CBR_g49514, CBR_g52330, CBR_g58792, CBR_g5742, CBR_g6714, CBR_g31174, CBR_g32699, CBR_g38257 -> HAUS complex, and Positive regulation of cell division
CBR_g19746, CBR_g52330, CBR_g6714, CBR_g32699, CBR_g38257 -> HAUS complex
CBR_g5699, CBR_g48357, CBR_g51449, CBR_g57081, CBR_g4502, CBR_g11112, CBR_g23678, CBR_g29413, CBR_g29441, CBR_g31837, CBR_g40646, CBR_g41081, CBR_g41307, CBR_g48990, CBR_g50477, CBR_g51323, CBR_g51562 -> Mixed, incl. N-terminal protein amino acid acetylation, and Vesicle tethering
CBR_g5699, CBR_g48357, CBR_g51449, CBR_g57081, CBR_g29413, CBR_g40646, CBR_g41081, CBR_g41307, CBR_g48990, CBR_g50477, CBR_g51323, CBR_g51562 -> N-terminal protein amino acid acetylation, and Vesicle tethering
CBR_g51449, CBR_g57081, CBR_g48990, CBR_g51323, CBR_g51562 -> NatA complex, and N-terminal peptidyl-methionine acetylation
CBR_g279, CBR_g38414, CBR_g8585, CBR_g16051, CBR_g22384, CBR_g29393, CBR_g29854, CBR_g38556, CBR_g39266, CBR_g61504, CBR_g70738, CBR_g4430, CBR_g8379, CBR_g11995, CBR_g12856, CBR_g22914, CBR_g23529, CBR_g30748, CBR_g31147, CBR_g46594, CBR_g47049, CBR_g47051, CBR_g52389, CBR_g52391 -> Mostly uncharacterized, incl. Response to redox state, and Protein FLUORESCENT IN BLUE LIGHT
CBR_g38414, CBR_g8585, CBR_g16051, CBR_g38556, CBR_g4430, CBR_g11995, CBR_g12856, CBR_g23529, CBR_g30748, CBR_g31147, CBR_g46594, CBR_g47049, CBR_g47051 -> Mixed, incl. Positive regulation of cell division, and Vacuolar protein sorting-associated protein 13
CBR_g8585, CBR_g4430, CBR_g11995, CBR_g23529, CBR_g31147, CBR_g46594 -> Mixed, incl. Munc13 homology 1, and Coatomer subunit zeta
CBR_g38414, CBR_g16051, CBR_g12856, CBR_g47049, CBR_g47051 -> Positive regulation of cell division, and Nuclear receptor binding
CBR_g39266, CBR_g70738, CBR_g8379, CBR_g52389, CBR_g52391 -> Response to redox state, and Protein FLUORESCENT IN BLUE LIGHT
CBR_g38487, CBR_g5658, CBR_g19202, CBR_g39926, CBR_g50001, CBR_g55385, CBR_g2916, CBR_g6578, CBR_g8268, CBR_g8288, CBR_g8866, CBR_g17957, CBR_g18915, CBR_g19872, CBR_g37238, CBR_g39052, CBR_g40972, CBR_g42112, CBR_g44505, CBR_g57796 -> Mixed, incl. Transcriptional Coactivator p15 (PC4), and Cold acclimation
CBR_g38487, CBR_g19202, CBR_g39926, CBR_g2916, CBR_g6578, CBR_g8288, CBR_g17957, CBR_g19872, CBR_g37238, CBR_g39052, CBR_g40972 -> Mixed, incl. Transcriptional Coactivator p15 (PC4), and Polyamine binding
CBR_g19202, CBR_g39926, CBR_g6578, CBR_g17957, CBR_g39052, CBR_g40972 -> Mixed, incl. Transcriptional Coactivator p15 (PC4), and Zinc finger, double-stranded RNA binding
CBR_g38487, CBR_g2916, CBR_g8288, CBR_g19872, CBR_g37238 -> Mixed, incl. Polyamine binding, and Ribosomal protein S6, plastid/chloroplast
CBR_g5658, CBR_g50001, CBR_g55385, CBR_g8866, CBR_g42112 -> Mixed, incl. Response to lithium ion, and Transcription factor, TCP
CBR_g38446, CBR_g49882, CBR_g5605, CBR_g19783, CBR_g19818, CBR_g19815, CBR_g38982, CBR_g51046, CBR_g3327, CBR_g3520, CBR_g3815, CBR_g17730, CBR_g19660, CBR_g21137, CBR_g21218, CBR_g26327, CBR_g33924, CBR_g34827, CBR_g34836, CBR_g34825, CBR_g34846, CBR_g36748, CBR_g37790, CBR_g38780, CBR_g39566, CBR_g39539, CBR_g39736, CBR_g41084, CBR_g41477, CBR_g41814, CBR_g46437, CBR_g47162, CBR_g47161, CBR_g49784, CBR_g50975, CBR_g55206, CBR_g55204, CBR_g55352, CBR_g56896 -> Mixed, incl. Xenobiotic export from cell, and Lumenal side of membrane
CBR_g38446, CBR_g5605, CBR_g51046, CBR_g3815, CBR_g17730, CBR_g19660, CBR_g21137, CBR_g21218, CBR_g26327, CBR_g36748, CBR_g37790, CBR_g38780, CBR_g39566, CBR_g41084, CBR_g41477, CBR_g47162, CBR_g47161, CBR_g49784 -> Mixed, incl. Lumenal side of membrane, and Zinc chaperone CobW-like, C-terminal
CBR_g38446, CBR_g5605, CBR_g51046, CBR_g17730, CBR_g19660, CBR_g21218, CBR_g36748, CBR_g37790, CBR_g39566, CBR_g41084, CBR_g41477 -> Mixed, incl. Zinc chaperone CobW-like, C-terminal, and Zinc/iron permease
